Lipoic acid metabolism in Sus scrofa
Subsystem of 9823 (GEMsforTrophicLevels), a genome-scale metabolic model of Sus scrofa. It holds 6 reactions and 3 genes.

1. Dihydrolipoyl Dehydrogenase (HMR_6397), EC 1.8.1.4
   H+ + lipoic acid + NADH ⇌ dihydrolipoate + NAD+  (cytosol)
   Genes: DLD

2. HMR_6400, EC 2.8.1.8, 2.3.1.181
   5 H+ + 7 NADPH + octanoyl-[ACP] + 2 PAPS + 2 SAM → 2 5-deoxyadenosine + 6 H2O + lipoyl-[ACP] + 2 methionine + 7 NADP+ + 2 PAP  (cytosol)
   Genes: LIPT2 or LIAS

3. HMR_6401, EC 2.3.1.181
   apoA1 + lipoyl-[ACP] → [ACP] + [protein]-N6-(lipoyl)lysine  (cytosol)
   Genes: LIPT2

4. HMR_6404, EC 1.8.1.4
   [protein]-N6-(lipoyl)lysine + H+ + NADH ⇌ [protein]-N6-(dihydrolipoyl)lysine + NAD+  (cytosol)
   Genes: DLD

5. HMR_6402, EC 2.3.1.181
   apoA1 + octanoyl-[ACP] → [ACP] + [protein]-N6-(octanoyl)lysine  (cytosol)
   Genes: LIPT2

6. HMR_6403, EC 2.8.1.8
   [protein]-N6-(octanoyl)lysine + 5 H+ + 7 NADPH + 2 PAPS + 2 SAM → [protein]-N6-(lipoyl)lysine + 2 5-deoxyadenosine + 6 H2O + 2 methionine + 7 NADP+ + 2 PAP  (cytosol)
   Genes: LIAS